Organism: Streptococcus sanguinis SK36. Proteins placed by automatic annotation (unreviewed entries).

Sub-pathway: (S)-3-hydroxy-3-methylglutaryl-CoA from (R)-mevalonate
Step 1 of 1: hydroxymethylglutaryl-CoA reductase (EC 1.1.1.88). Genes: mvaA (SSA_0337, A3CKT9)
  (R)-mevalonate + 2 NAD(+) + CoA = (3S)-3-hydroxy-3-methylglutaryl-CoA + 2 NADH + 2 H(+) [RHEA:14833]

Pathway: (R)-mevalonate degradation (metabolic intermediate metabolism) in Streptococcus sanguinis SK36.
